Pathway: Bacterial secretion system - Pedobacter roseus
KEGG pathway proe03070
Organism: Pedobacter roseus (Prokaryotes > Bacteria > Bacteroidota > Pedobacter)
Derived from the reference map by orthology, which does not show that the pathway is active here.
Class: Environmental Information Processing > Membrane transport

Gram-negative bacteria secrete a wide range of proteins whose functions include biogenesis of organelles, such as pilli and flagella, nutrient acquisition, virulence, and efflux of drugs and other toxins. Six distinct secretion systems have been shown to mediate protein export through the inner and outer membranes of Gram-negative bacteria. These pathways are highly conserved throughout the Gram-negative bacterial species. In Gram-positive bacteria, secreted proteins are commonly translocated across the single membrane by the Sec pathway or the two-arginine (Tat) pathway.

Genes:
* H9L23_17700: TolC family protein [K12340]
* H9L23_18915: TolC family protein [K12340]
* H9L23_22285: TolC family protein [K12340]
* H9L23_25225: TolC family protein [K12340]
* H9L23_25285: TolC family protein [K12340]
* H9L23_09125: TolC family protein [K12340]
* H9L23_05725: TolC family protein [K12340]
* H9L23_00625: TolC family protein [K12340]
* secDF (H9L23_14305): protein translocase subunit SecDF [K12257]
* secE (H9L23_03790): preprotein translocase subunit SecE [K03073]
* secG (H9L23_22670): preprotein translocase subunit SecG [K03075]
* secY (H9L23_18165): preprotein translocase subunit SecY [K03076]
* yajC (H9L23_14450): preprotein translocase subunit YajC [K03210]
* yidC (H9L23_08530): membrane protein insertase YidC [K03217]
* H9L23_24910: preprotein translocase subunit SecA [K03070; EC 7.4.2.8]
* ftsY (H9L23_17670): signal recognition particle-docking protein FtsY [K03110]
* ffh (H9L23_21855): signal recognition particle protein [K03106; EC 3.6.5.4]
* H9L23_13240: twin-arginine translocase TatA/TatE family subunit [K03116]
* H9L23_13750: twin-arginine translocase TatA/TatE family subunit [K03116]
* H9L23_20230: twin-arginine translocase TatA/TatE family subunit [K03116]
* tatA (H9L23_20235): twin-arginine translocase TatA/TatE family subunit [K03116]
* tatC (H9L23_19620): twin-arginine translocase subunit TatC [K03118]
* H9L23_16140: type IV secretion protein Rhs [K11904]
* H9L23_23145: type IV secretion protein Rhs [K11904]
* H9L23_23230: type IV secretion protein Rhs [K11904]
* H9L23_07040: DUF2345 domain-containing protein [K11904]
